Lipid metabolism > lipid degradation > phospholipase activities > phospholipase A1 activities > phosphatidylglycerol lipase (PLIP1)
Gossypium hirsutum, MapMan bin assignment (PLAZA 5.0)

Identifier: 5.7.2.1.3
Parent bin: Lipid metabolism > lipid degradation > phospholipase activities > phospholipase A1 activities

Genes assigned to this bin (10):
- Gohir.D08G139600
- Gohir.D11G101100
- Gohir.A11G110400
- Gohir.A12G111600
- Gohir.A11G096400
- Gohir.A10G186000
- Gohir.D11G115500
- Gohir.A08G118900
- Gohir.D10G193150
- Gohir.D12G114900
